Pentose phosphate pathway in Micromonospora chokoriensis

Class: Carbohydrate degradation. Proteins placed by automatic annotation (unreviewed entries).

Sub-pathway: D-glyceraldehyde 3-phosphate and beta-D-fructose 6-phosphate from D-ribose 5-phosphate and D-xylulose 5-phosphate (non-oxidative stage)
Step 2 of 3: transaldolase (EC 2.2.1.2). Genes: tal (GA0070612_3131, A0A1C4X1Y0)
  D-sedoheptulose 7-phosphate + D-glyceraldehyde 3-phosphate = D-erythrose 4-phosphate + beta-D-fructose 6-phosphate [RHEA:17053]

Sub-pathway: D-ribulose 5-phosphate from D-glucose 6-phosphate (oxidative stage)
Step 1 of 3: glucose-6-phosphate dehydrogenase (NADP(+)) (EC 1.1.1.49); glucose-6-phosphate dehydrogenase [NAD(P)(+)] (EC 1.1.1.363). Genes: zwf (GA0070612_3129, A0A1C4X1V5), zwf (GA0070612_4343, A0A1C4Y6B7), zwf (GA0070612_5100, A0A1C4YQU4)
  D-glucose 6-phosphate + NADP(+) = 6-phospho-D-glucono-1,5-lactone + NADPH + H(+) [RHEA:15841]
Step 2 of 3: 6-phosphogluconolactonase (EC 3.1.1.31). Genes: pgl (GA0070612_3127, A0A1C4X1P7)
  6-phospho-D-glucono-1,5-lactone + H2O = 6-phospho-D-gluconate + H(+) [RHEA:12556]
Step 3 of 3: phosphogluconate dehydrogenase (NADP(+)-dependent, decarboxylating) (EC 1.1.1.44). Genes: GA0070612_2570 (A0A1C4WKA6)
  6-phospho-D-gluconate + NADP(+) = D-ribulose 5-phosphate + CO2 + NADPH [RHEA:10116]
